Organism: Aquilegia oxysepala
Source: MapMan bin assignment (PLAZA 5.0)

Aminotransferase (4):
Aqoxy1G03498, Aqoxy7G01409, Aqoxy7G01411, Aqoxy7G04074

Alpha-keto dehydrogenase complex (5):
Aqoxy144s007, Aqoxy1G00496, Aqoxy2G02579, Aqoxy5G00779, Aqoxy6G00344

Isovaleryl-CoA-dehydrogenase (1):
Aqoxy4G03235

3-hydroxyisobutyryl-CoA hydrolase (2):
Aqoxy3G02429, Aqoxy5G03853

Leucine (4):
Aqoxy1G00411 Aqoxy3G02723 Aqoxy5G00423 Aqoxy6G01306

Valine (2):
Aqoxy1G01588 Aqoxy5G01344

Isoleucine (1):
Aqoxy1G01588

Acyl-CoA dehydrogenase oxidation (3):
Aqoxy2G04160, Aqoxy5G00253, Aqoxy5G00708

MapMan bin: Amino acid metabolism > degradation > branched-chain amino acid
Identifier: 4.2.7
Parent bin: Amino acid metabolism > degradation
Child terms with annotated genes: Amino acid metabolism > degradation > branched-chain amino acid > branched-chain aminotransferase (BCAT) (4); Amino acid metabolism > degradation > branched-chain amino acid > branched-chain alpha-keto acid dehydrogenase complex (5); Amino acid metabolism > degradation > branched-chain amino acid > isovaleryl-CoA-dehydrogenase (IVDH) (1); Amino acid metabolism > degradation > branched-chain amino acid > 3-hydroxyisobutyryl-CoA hydrolase (CHY) (2); Amino acid metabolism > degradation > branched-chain amino acid > leucine (4); Amino acid metabolism > degradation > branched-chain amino acid > valine (2); Amino acid metabolism > degradation > branched-chain amino acid > isoleucine (1); Amino acid metabolism > degradation > branched-chain amino acid > acyl-CoA dehydrogenase oxidation (3)
